Betaine biosynthesis via choline pathway in Sneathiella chungangensis

Class: Amine and polyamine biosynthesis. Proteins placed by automatic annotation (unreviewed entries).

Sub-pathway: betaine aldehyde from choline (cytochrome c reductase route)
Step 1 of 1: choline dehydrogenase (EC 1.1.99.1). Genes: betA (GQF03_09155, A0A845MGF3)
  choline + A = betaine aldehyde + AH2 [RHEA:17433]
